# Homologous recombination - Streptomyces huangiella
KEGG pathway shug03440
Organism: Streptomyces huangiella (Prokaryotes > Bacteria > Actinomycetota > Streptomyces)
Projected from a reference pathway through KEGG orthologs, so not all of it need apply to this organism.
Only part of this genome's gene assignments is listed here.
Class: Genetic Information Processing > Replication and repair

Genes:
ruvC (ABVG11_07500): crossover junction endodeoxyribonuclease RuvC [K01159; EC 3.1.21.10]
dnaB (ABVG11_18885): replicative DNA helicase [K02314; EC 5.6.2.3]
dnaG (ABVG11_25825): DNA primase [K02316; EC 2.7.7.101]
polA (ABVG11_28200): DNA polymerase I [K02335; EC 2.7.7.7]
dnaE (ABVG11_27895): DNA polymerase III subunit alpha [K02337; EC 2.7.7.7]
dnaN (ABVG11_18725): DNA polymerase III subunit beta [K02338; EC 2.7.7.7]
ABVG11_30345: TerD family protein [K02342; EC 2.7.7.7]
recA (ABVG11_10730): recombination protein RecA [K03553]
recX (ABVG11_10725): regulatory protein [K03565]
recO (ABVG11_25490): DNA repair protein RecO (recombination protein O) [K03584]
recN (ABVG11_29135): DNA repair protein RecN (Recombination protein N) [K03631]
recG (ABVG11_11500): ATP-dependent DNA helicase RecG [K03655; EC 5.6.2.4]
